A KEGG organism pathway
Organism: Vitreoscilla filiformis (Prokaryotes > Bacteria > Betaproteobacteria > Vitreoscilla)
Projected from a reference pathway through KEGG orthologs, so not all of it need apply to this organism.

## Reaction sequence 1 (genes listed for only part of it)
(1) Tetrahydrofolate <=> 5,10-Methylenetetrahydrofolate. 5,10-Methylenetetrahydrofolate + Glycine + H2O <=> Tetrahydrofolate + L-Serine (R00945, EC 2.1.2.1). Catalysed by glycine hydroxymethyltransferase: VITFI_CDS1692.
(2) 5,10-Methylenetetrahydrofolate <=> 5,10-Methenyltetrahydrofolate. 5,10-Methylenetetrahydrofolate + NADP+ <=> 5,10-Methenyltetrahydrofolate + NADPH (R01220, EC 1.5.1.5). Catalysed by methylenetetrahydrofolate dehydrogenase (NADP+) / methenyltetrahydrofolate cyclohydrolase: VITFI_CDS2433.
(3) 5,10-Methenyltetrahydrofolate <=> 10-Formyltetrahydrofolate. 5,10-Methenyltetrahydrofolate + H2O <=> 10-Formyltetrahydrofolate + H+ (R01655, EC 3.5.4.9). Catalysed by methylenetetrahydrofolate dehydrogenase (NADP+) / methenyltetrahydrofolate cyclohydrolase: VITFI_CDS2433.
(4) 10-Formyltetrahydrofolate <=> Tetrahydrofolate. Reaction R00943. No gene is listed for this step.

## Reaction sequence 2 (genes listed for only part of it)
(1) L-Methionine => S-Adenosyl-L-methionine. Orthophosphate + Diphosphate + S-Adenosyl-L-methionine <=> ATP + L-Methionine + H2O (R00177, EC 2.5.1.6). Catalysed by S-adenosylmethionine synthetase: VITFI_CDS0826.
(2) S-Adenosyl-L-methionine => S-Adenosyl-L-homocysteine. S-Adenosyl-L-methionine + DNA cytosine <=> S-Adenosyl-L-homocysteine + 5-Methylcytosine in DNA (R04858, EC 2.1.1.37). Catalysed by DNA (cytosine-5)-methyltransferase 1: VITFI_CDS2195, VITFI_CDS2567.
(3) S-Adenosyl-L-homocysteine => L-Homocysteine. S-Adenosyl-L-homocysteine + H2O <=> Adenosine + L-Homocysteine (R00192, EC 3.13.2.1). Catalysed by adenosylhomocysteinase: VITFI_CDS1342.
(4) L-Serine + L-Homocysteine => L-Cystathionine. Reaction R01290. No gene is listed for this step.

## Further reactions
* 5-Methyltetrahydrofolate <=> Tetrahydrofolate. 5-Methyltetrahydrofolate + L-Homocysteine <=> Tetrahydrofolate + L-Methionine (R00946, EC 2.1.1.13). Catalysed by 5-methyltetrahydrofolate--homocysteine methyltransferase: VITFI_CDS0065, VITFI_CDS0068.
* Tetrahydrofolate <=> 5,10-Methylenetetrahydrofolate. [Protein]-S8-aminomethyldihydrolipoyllysine + Tetrahydrofolate <=> Dihydrolipoylprotein + 5,10-Methylenetetrahydrofolate + Ammonia (R04125, EC 2.1.2.10). Catalysed by glycine cleavage system T protein (aminomethyltransferase): VITFI_CDS2250.
* 5,10-Methylenetetrahydrofolate <=> Dihydrofolate. dUMP + 5,10-Methylenetetrahydrofolate <=> Dihydrofolate + dTMP (R02101, EC 2.1.1.45). Catalysed by thymidylate synthase: VITFI_CDS2180.
* Dihydrofolate <=> Tetrahydrofolate. Tetrahydrofolate + NAD+ <=> Dihydrofolate + NADH + H+ (R00936, EC 1.5.1.3). Catalysed by dihydrofolate reductase: VITFI_CDS2181.
* Dihydrofolate <=> Tetrahydrofolate. Tetrahydrofolate + NADP+ <=> Dihydrofolate + NADPH + H+ (R00939, EC 1.5.1.3). Catalysed by dihydrofolate reductase: VITFI_CDS2181.
* 5,10-Methylenetetrahydrofolate => 5-Methyltetrahydrofolate. 5-Methyltetrahydrofolate + NAD+ <=> 5,10-Methylenetetrahydrofolate + NADH + H+ (R07168, EC 1.5.1.54). Catalysed by methylenetetrahydrofolate reductase (NADH): VITFI_CDS1346.
* 5,10-Methenyltetrahydrofolate => Folinic acid. Folinic acid <=> 5,10-Methenyltetrahydrofolate + H2O (R02300, EC 2.1.2.10). Catalysed by glycine cleavage system T protein (aminomethyltransferase): VITFI_CDS2250.
* Folinic acid => 5,10-Methenyltetrahydrofolate. ATP + Folinic acid + H+ <=> ADP + Orthophosphate + 5,10-Methenyltetrahydrofolate (R02301, EC 6.3.3.2). Catalysed by 5-formyltetrahydrofolate cyclo-ligase: VITFI_CDS1352.
* 5,10-Methenyltetrahydrofolate => Tetrahydrofolate. 5'-Phosphoribosylglycinamide + 5,10-Methenyltetrahydrofolate + H2O <=> 5'-Phosphoribosyl-N-formylglycinamide + Tetrahydrofolate (R04326, EC 2.1.2.2). Catalysed by phosphoribosylglycinamide formyltransferase 1: VITFI_CDS2360.
* 10-Formyltetrahydrofolate => Tetrahydrofolate. 10-Formyltetrahydrofolate + H2O <=> Formate + Tetrahydrofolate (R00944, EC 3.5.1.10). Catalysed by formyltetrahydrofolate deformylase: VITFI_CDS1096.
* 10-Formyltetrahydrofolate <=> Tetrahydrofolate. 10-Formyltetrahydrofolate + 5'-Phosphoribosylglycinamide <=> Tetrahydrofolate + 5'-Phosphoribosyl-N-formylglycinamide (R04325, EC 2.1.2.2). Catalysed by phosphoribosylglycinamide formyltransferase 1: VITFI_CDS2360.
* 10-Formyltetrahydrofolate <=> Tetrahydrofolate. 10-Formyltetrahydrofolate + 1-(5'-Phosphoribosyl)-5-amino-4-imidazolecarboxamide <=> Tetrahydrofolate + 1-(5'-Phosphoribosyl)-5-formamido-4-imidazolecarboxamide (R04560, EC 2.1.2.3). Catalysed by phosphoribosylaminoimidazolecarboxamide formyltransferase / IMP cyclohydrolase: VITFI_CDS2866.
* Folate => Tetrahydrofolate. Tetrahydrofolate + 2 NAD+ <=> Folate + 2 NADH + 2 H+ (R00937, EC 1.5.1.3). Catalysed by dihydrofolate reductase: VITFI_CDS2181.
* Folate => Tetrahydrofolate. Tetrahydrofolate + 2 NADP+ <=> Folate + 2 NADPH + 2 H+ (R00940, EC 1.5.1.3). Catalysed by dihydrofolate reductase: VITFI_CDS2181.
* Folate <=> Dihydrofolate. Dihydrofolate + NAD+ <=> Folate + NADH + H+ (R02235, EC 1.5.1.3). Catalysed by dihydrofolate reductase: VITFI_CDS2181.
* Folate <=> Dihydrofolate. Dihydrofolate + NADP+ <=> Folate + NADPH + H+ (R02236, EC 1.5.1.3). Catalysed by dihydrofolate reductase: VITFI_CDS2181.

## Other genes on the map
* VITFI_CDS2252: Glycine dehydrogenase (aminomethyl-transferring) glycine dehydrogenase [K00281; EC 1.4.4.2]
* VITFI_CDS2438: Dihydrolipoyl dehydrogenase [K00382; EC 1.8.1.4]
* VITFI_CDS2741: dihydrolipoyl dehydrogenase [K00382; EC 1.8.1.4]
* VITFI_CDS2251: glycine cleavage system protein H [K02437]

The pathway described above: One carbon pool by folate - Vitreoscilla filiformis
KEGG pathway vff00670
Class: Metabolism > Metabolism of cofactors and vitamins

## Modules complete in this genome
* Tetrahydrofolate biosynthesis, GTP => THF (M00126)
* Glycine cleavage system (M00621)
